MapMan bin: Cell wall organisation > cell wall proteins
Species: Triticum aestivum
Database: MapMan bin assignment (PLAZA 5.0)
Identifier: 21.4
Parent bin: Cell wall organisation
Child terms with annotated genes: Cell wall organisation > cell wall proteins > hydroxyproline-rich glycoprotein activities (189); Cell wall organisation > cell wall proteins > expansin activities (139)

Cell wall organisation > cell wall proteins > hydroxyproline-rich glycoprotein activities (189):
LOC100037566, LOC100037567, LOC100037568, LOC100037572, LOC100037574, LOC100037575, LOC100037576, LOC100037578, LOC100037579, LOC100037580, LOC100037581, LOC100037584, LOC100037585, LOC100037587, LOC100037589, LOC100037591, LOC100037640, LOC100037651, LOC100037652, LOC100037653, LOC100125701, LOC123040757, LOC123041223, LOC123041299, LOC123041847,
LOC123044147, LOC123044388, LOC123044947, LOC123045897, LOC123046252, LOC123049231, LOC123049291, LOC123049296, LOC123049499, LOC123049808, LOC123052243, LOC123052836, LOC123057951, LOC123061396, LOC123061713, LOC123062390, LOC123062812, LOC123064968, LOC123068205, LOC123070040, LOC123071171, LOC123071377, LOC123071653, LOC123075551, LOC123078495,
LOC123078767, LOC123079530, LOC123079704, LOC123079994, LOC123081691, LOC123082595, LOC123083090, LOC123083093, LOC123084809, LOC123084927, LOC123086140, LOC123086337, LOC123087224, LOC123088860, LOC123089314, LOC123090735, LOC123092101, LOC123093157, LOC123093568, LOC123095749, LOC123097298, LOC123098544, LOC123099941, LOC123102160, LOC123104077,
LOC123104275, LOC123105069, LOC123105501, LOC123105503, LOC123105506, LOC123105755, LOC123107782, LOC123107980, LOC123107981, LOC123107982, LOC123107983, LOC123107985, LOC123107988, LOC123107991, LOC123108015, LOC123108092, LOC123110303, LOC123112533, LOC123113595, LOC123113804, LOC123113811, LOC123114983, LOC123116337, LOC123116930, LOC123117152,
LOC123117155, LOC123117156, LOC123117162, LOC123117835, LOC123119337, LOC123120826, LOC123121897, LOC123123164, LOC123123165, LOC123123176, LOC123123307, LOC123123312, LOC123123315, LOC123123316, LOC123123319, LOC123125512, LOC123125720, LOC123125721, LOC123125722, LOC123125724, LOC123126294, LOC123128021, LOC123134329, LOC123134456, LOC123135956,
LOC123137485, LOC123137801, LOC123141732, LOC123143701, LOC123145116, LOC123147451, LOC123150684, LOC123154805, LOC123155031, LOC123156741, LOC123156997, LOC123157349, LOC123160236, LOC123160514, LOC123160706, LOC123160779, LOC123160795, LOC123164184, LOC123165189, LOC123165438, LOC123165672, LOC123166568, LOC123167051, LOC123167688, LOC123167939,
LOC123180000, LOC123180226, LOC123180703, LOC123182261, LOC123182412, LOC123183096, LOC123185606, LOC123185896, LOC123187259, LOC123187893, LOC123188154, LOC123188927, LOC123189224, LOC123189653, LOC123190016, TraesCS1B03G0017200, TraesCS1B03G0155300, TraesCS1D03G0024100, TraesCS2A03G0578800, TraesCS2A03G0664600, TraesCS2B03G0907600, TraesCS2D03G0353800, TraesCS3D03G0249800, TraesCS4A03G0273900, TraesCS4B03G0494200,
TraesCS4B03G0746500, TraesCS4D03G0634600, TraesCS5A03G1023300, TraesCS5A03G1070600, TraesCS5B03G0446200, TraesCS5B03G1073100, TraesCS5B03G1073200, TraesCS5B03G1073500, TraesCS5B03G1073600, TraesCS5B03G1079400, TraesCS5B03G1131600, TraesCS5B03G1133300, TraesCS6B03G0344900, TraesCS7A03G0558300

Cell wall organisation > cell wall proteins > expansin activities (139):
- TraesCS3B03G0113800
- LOC123095172 (expansin-A31)
- LOC123065240 (expansin-A24)
- LOC123058652 (expansin-A8)
- LOC123081736 (expansin-A24-like)
- LOC123074412 (expansin-A8)
- LOC123064551 (expansin-A24-like)
- LOC123100146 (expansin-A24-like)
- LOC123105679 (expansin-A7)
- LOC123058185 (expansin-A24)
- LOC123083520 (expansin-A17)
- LOC123065764 (expansin-A8)
- LOC123117690 (expansin-A31)
- LOC123058278 (expansin-A11)
- LOC123097043 (expansin-A15-like)
- LOC123117748 (expansin-A33)
- LOC543136 (expansin-A22)
- LOC123100479 (expansin-like A1)
- LOC123100145 (expansin-A24-like)
- LOC123073730 (expansin-A24)
- LOC123164919 (expansin-A16)
- LOC123064556 (expansin-A24-like)
- LOC123095183 (expansin-A19-like)
- LOC123064426 (expansin-A24)
- LOC123160922 (expansin-A32)
- LOC123079589 (expansin-A2)
- LOC123100242 (expansin-A19)
- LOC123064550 (expansin-A24-like)
- LOC123046043 (expansin-B17)
- LOC123126139 (expansin-A31)
- LOC123064423 (expansin-A24-like)
- LOC123081646 (expansin-A28)
- LOC123053924 (expansin-B17)
- LOC123054092 (expansin-A10)
- LOC123093615 (expansin-like A1)
- LOC123064553 (expansin-A24-like)
- LOC123171373 (expansin-A24-like)
- LOC123062446 (expansin-A2)
- LOC123095061 (expansin-A24-like)
- LOC123064549 (expansin-A24-like)
- LOC123095182 (expansin-A31-like)
- LOC123095064 (expansin-A24-like)
- LOC123117228 (expansin-A13)
- LOC123074375 (expansin-A24)
- LOC123079590 (expansin-A2)
- LOC123058210 (expansin-A8)
- LOC123108309 (expansin-like A1)
- LOC123074841 (expansin-A8)
- LOC123128384 (expansin-A5)
- LOC123095181 (expansin-A19-like)
- LOC123169906 (expansin-A17)
- LOC123138242 (expansin-A5)
- LOC606353 (expansin-A1)
- LOC123051326 (expansin-like A2)
- LOC123057608 (expansin-A24-like)
- LOC123064545 (expansin-A24-like)
- LOC123100233 (expansin-A28)
- LOC123074843 (expansin-A8-like)
- LOC123126138 (expansin-A31)
- LOC123078204 (expansin-A31-like)
- LOC123125779 (expansin-A13)
- LOC543139 (expansin-A8)
- LOC123074842 (expansin-A8)
- LOC543127 (expansin-A4)
- LOC123100232 (expansin-A12)
- LOC123100241 (expansin-A31-like)
- LOC543141 (expansin-A10)
- TraesCS5A03G1169600
- LOC123126175 (expansin-A33)
- LOC123100068 (expansin-A24-like)
- LOC123065287 (expansin-A9)
- LOC123095060 (expansin-A24-like)
- LOC123145500 (expansin-A5)
- LOC123091646 (putative expansin-A30)
- LOC123095168 (expansin-A12)
- LOC123100234 (expansin-A31)
- LOC123117692 (expansin-A31)
- LOC123081637 (expansin-A19-like)
- TraesCS5A03G1169700
- LOC123100478 (expansin-like A1)
- LOC123144930 (expansin-B16)
- LOC123074414 (expansin-A9)
- LOC123126928 (putative expansin-A30)
- LOC123064425 (expansin-A24-like)
- LOC123081647 (expansin-A12)
- LOC123128604 (putative expansin-A30)
- LOC123095169 (expansin-A15-like)
- LOC123058653 (expansin-A8)
- LOC123184500 (expansin-A1)
- LOC123057607 (expansin-A24-like)
- LOC123098885 (expansin-like A1)
- LOC100038334 (expansin-A4)
- LOC123098246 (expansin-A24)
- TraesCS3B03G0885300
- LOC543140 (expansin-A31)
- LOC123181526 (putative expansin-A30)
- LOC123156281 (expansin-A16)
- LOC123100476 (expansin-like A1)
- LOC123046219 (expansin-A10)
- LOC123181829 (expansin-A31)
- LOC123100239 (expansin-A19-like)
- LOC123127257 (expansin-like A2)
- LOC123071232 (expansin-A2)
- LOC543137 (expansin-A2)
- LOC123058208 (expansin-A9)
- LOC123167184 (expansin-A15-like)
- LOC123189816 (expansin-B17)
- LOC123181553 (expansin-like A2)
- LOC543359 (expansin-A7)
- LOC123048480 (expansin-A1)
- LOC123089413 (expansin-like A1)
- LOC543142 (expansin-A11)
- LOC123181838 (expansin-A31)
- LOC123060101 (expansin-A4)
- LOC123051032 (putative expansin-A30)
- LOC123156857 (expansin-A22-like)
- LOC123081737 (expansin-A24)
- LOC123170488 (expansin-A14)
- LOC123074459 (expansin-A11)
- LOC123065765 (expansin-A8)
- LOC123064544 (expansin-A24-like)
- LOC543138 (expansin-A8)
- LOC123105818 (expansin-like A1)
- LOC123093613 (expansin-like A1)
- LOC123064554 (expansin-A24-like)
- LOC123064560 (expansin-A24)
- TraesCS4A03G0857600
- LOC123167885 (expansin-A32-like)
- LOC123108059 (expansin-A13-like)
- LOC123082704 (expansin-A31)
- LOC123154872 (expansin-A17)
- LOC123117691 (expansin-A31-like)
- LOC123127835 (expansin-B16)
- LOC123074844 (expansin-A8)
- LOC123134272 (expansin-B16)
- LOC123095170 (expansin-A28)
- LOC123148435 (expansin-A16)
- LOC123114010 (expansin-A7)
- LOC123058186 (expansin-A24-like)
